Organism: Mycolicibacterium grossiae. Proteins placed by automatic annotation (unreviewed entries).

Sub-pathway: S-methyl-5-thio-alpha-D-ribose 1-phosphate from S-methyl-5'-thioadenosine (phosphorylase route)
Step 1 of 1: S-methyl-5'-thioadenosine phosphorylase (EC 2.4.2.28). Genes: mtnP (BEL07_25250, A0A1E8PXJ2)
  S-methyl-5'-thioadenosine + phosphate = 5-(methylsulfanyl)-alpha-D-ribose 1-phosphate + adenine [RHEA:11852]

Pathway: L-methionine biosynthesis via salvage pathway (amino-acid biosynthesis) in Mycolicibacterium grossiae.
